Glycosaminoglycan degradation - Scleropages formosus (Asian bonytongue)
KEGG pathway sfm00531
Organism: Scleropages formosus (Asian bonytongue) (Eukaryotes > Animals > Fishes > other Teleostei)
Projected from a reference pathway through KEGG orthologs, so not all of it need apply to this organism.
Class: Metabolism > Glycan biosynthesis and metabolism

Heparan sulfate degradation (module M00078, complete in this genome)
Step 1: Heparan sulfate <=> (GlcA)2 (GlcN)1 (GlcNAc)1 (LIdoA)1 (S)4. Heparan sulfate + H2O <=> Heparan sulfate + G13034 (R07811, EC 3.2.1.166, 3.2.1.-). Catalysed by heparanase: hpse (108935179); heparanase 2: hpse2 (108942734).
Step 2: (GlcA)2 (GlcN)1 (GlcNAc)1 (LIdoA)1 (S)4 => (GlcA)2 (GlcN)1 (GlcNAc)1 (LIdoA)1 (S)3. G13034 + H2O <=> G13035 + Sulfate (R07812, EC 3.1.6.13). Catalysed by iduronate 2-sulfatase: ids (108922862).
Step 3: (GlcA)2 (GlcN)1 (GlcNAc)1 (LIdoA)1 (S)3 => (GlcA)2 (GlcN)1 (GlcNAc)1 (S)3. G13035 + H2O <=> G13036 + L-Iduronic acid (R07813, EC 3.2.1.76). Catalysed by L-iduronidase: idua (108938055).
Step 4: (GlcA)2 (GlcN)1 (GlcNAc)1 (S)3 => (GlcA)2 (GlcN)1 (GlcNAc)1 (S)2. G13036 + H2O <=> G13037 + Sulfate (R07814, EC 3.10.1.1). Catalysed by N-sulfoglucosamine sulfohydrolase: sgsh (108930233).
Step 5: (GlcA)2 (GlcN)1 (GlcNAc)1 (S)2 => (GlcA)2 (GlcNAc)2 (S)2. Acetyl-CoA + G13037 <=> CoA + G13038 (R07815, EC 2.3.1.78). Catalysed by heparan-alpha-glucosaminide N-acetyltransferase: hgsnat (108925690), 108932733.
Step 6: (GlcA)2 (GlcNAc)2 (S)2 => (GlcA)2 (GlcNAc)1 (S)2. G13038 + H2O <=> G13039 + N-Acetyl-D-glucosamine (R07816, EC 3.2.1.50). Catalysed by alpha-N-acetylglucosaminidase: naglu (108928069).
Step 7: (GlcA)2 (GlcNAc)1 (S)2 => (GlcA)2 (GlcNAc)1 (S)1. Reaction R07817. No gene is listed for this step.
Step 8: (GlcA)2 (GlcNAc)1 (S)1 => (GlcA)1 (GlcNAc)1 (S)1. G13040 + H2O <=> G09660 + D-Glucuronate (R07818, EC 3.2.1.31). Catalysed by beta-glucuronidase: gusb (108921595).
Step 9: (GlcA)1 (GlcNAc)1 (S)1 => (GlcA)1 (GlcNAc)1. G09660 + H2O <=> G02632 + Sulfate (R07819, EC 3.1.6.14). Catalysed by N-acetylglucosamine-6-sulfatase: gnsa (108920982), gnsb (108935811).

Keratan sulfate degradation (module M00079, complete in this genome)
Step 1: Keratan sulfate => (Gal)2 (GlcNAc)2 (S)3. Reaction R07805. No gene is listed for this step.
Step 2: (Gal)2 (GlcNAc)2 (S)3 => (Gal)2 (GlcNAc)2 (S)2. G01945 + H2O <=> G01977 + Sulfate (R07806, EC 3.1.6.4). Catalysed by N-acetylgalactosamine-6-sulfatase: galns (108934575).
Step 3: (Gal)2 (GlcNAc)2 (S)2 => (Gal)1 (GlcNAc)2 (S)2. G01977 + H2O <=> G13073 + D-Galactose (R07807, EC 3.2.1.23). Catalysed by beta-galactosidase: glb1 (108940743).
Step 4: (Gal)1 (GlcNAc)2 (S)2 => (Gal)1 (GlcNAc)2 (S)1. G13073 + H2O <=> G13074 + Sulfate (R07808, EC 3.1.6.14). Catalysed by N-acetylglucosamine-6-sulfatase: gnsa, gnsb.
Step 5: (Gal)1 (GlcNAc)2 (S)1 => (Gal)1 (GlcNAc)1 (S)1. G13074 + H2O <=> G01391 + N-Acetyl-D-glucosamine (R07809, EC 3.2.1.52). Catalysed by hexosaminidase: hexb (108925107), hexa (108926576).
* Alternative to steps 4-5: (Gal)1 (GlcNAc)2 (S)2 => (Gal)1 (GlcNAc)1 (S)1. G13073 + H2O <=> G01391 + N-Acetyl-D-glucosamine 6-sulfate (R07810, EC 3.2.1.52). Catalysed by hexosaminidase: hexb, hexa.

Dermatan sulfate degradation (module M00076, complete in this genome)
Step 1: Dermatan sulfate => (GalNAc)2 (GlcA)1 (LIdoA)1 (S)3. Reaction R07820. No gene is listed for this step.
Step 2: (GalNAc)2 (GlcA)1 (LIdoA)1 (S)3 => (GalNAc)2 (GlcA)1 (LIdoA)1 (S)2. G13041 + H2O <=> G13042 + Sulfate (R07821, EC 3.1.6.13). Catalysed by iduronate 2-sulfatase: ids.
Step 3: (GalNAc)2 (GlcA)1 (LIdoA)1 (S)2 => (GalNAc)2 (GlcA)1 (S)2. G13042 + H2O <=> G12336 + L-Iduronic acid (R07822, EC 3.2.1.76). Catalysed by L-iduronidase: idua.
Step 4: (GalNAc)2 (GlcA)1 (S)2 => (GalNAc)2 (GlcA)1 (S)1. G12336 + H2O <=> G13043 + Sulfate (R07823, EC 3.1.6.12). Catalysed by arylsulfatase B: arsb (108925070).
Step 5: (GalNAc)2 (GlcA)1 (S)1 => DWA-2. G13043 + H2O <=> DWA-2 + N-Acetylgalactosamine (R07824, EC 3.2.1.35). Catalysed by hyaluronoglucosaminidase: 108918700, 108918701, 108925563, hyal3 (108925573), hyal6 (108931432), hyal4 (108931489), 108931498, 108933814, hyal1 (108933821), 108940242.

Further reactions
* (GalNAc)2 (GlcA)1 (S)2 => DWA-2. G12336 + H2O <=> DWA-2 + N-Acetylgalactosamine 4-sulfate (R07825, EC 3.2.1.35). Catalysed by hyaluronoglucosaminidase: 108918700, 108918701, 108925563, hyal3, hyal6, hyal4, 108931498, 108933814, hyal1, 108940242.
* Hyaluronic acid => (GlcA)2 (GlcNAc)2. Hyaluronic acid + H2O <=> Hyaluronic acid + G00526 (R10905, EC 3.2.1.35). Catalysed by hyaluronoglucosaminidase: 108918700, 108918701, 108925563, hyal3, hyal6, hyal4, 108931498, 108933814, hyal1, 108940242.
* (GlcA)2 (GlcNAc)2 => (GlcA)1 (GlcNAc)2. G00526 + H2O <=> G00711 + D-Glucuronate (R10830, EC 3.2.1.31). Catalysed by beta-glucuronidase: gusb.

Modules complete in this genome
* Dermatan sulfate degradation (M00076)
* Chondroitin sulfate degradation (M00077)
* Heparan sulfate degradation (M00078)
* Keratan sulfate degradation (M00079)
